L-lysine biosynthesis via DAP pathway in Jezberella montanilacus

Class: Amino-acid biosynthesis. Proteins placed by automatic annotation (unreviewed entries).

Sub-pathway: (S)-tetrahydrodipicolinate from L-aspartate
Step 1 of 4: aspartate kinase (EC 2.7.2.4). Genes: BCM14_0924 (A0A2T0XKP0)
  L-aspartate + ATP = 4-phospho-L-aspartate + ADP [RHEA:23776]
Step 2 of 4: aspartate-semialdehyde dehydrogenase (EC 1.2.1.11). Genes: asd (BCM14_2849, A0A2T0XCF5)
  L-aspartate 4-semialdehyde + phosphate + NADP(+) = 4-phospho-L-aspartate + NADPH + H(+) [RHEA:24284]
Step 3 of 4: 4-hydroxy-tetrahydrodipicolinate synthase (EC 4.3.3.7). Genes: dapA (BCM14_0953, A0A2T0XKQ0)
  L-aspartate 4-semialdehyde + pyruvate = (2S,4S)-4-hydroxy-2,3,4,5-tetrahydrodipicolinate + H2O + H(+) [RHEA:34171]
Step 4 of 4: 4-hydroxy-tetrahydrodipicolinate reductase (EC 1.17.1.8). Genes: dapB (BCM14_3070, A0A2T0XB12)
  (S)-2,3,4,5-tetrahydrodipicolinate + NAD(+) + H2O = (2S,4S)-4-hydroxy-2,3,4,5-tetrahydrodipicolinate + NADH + H(+) [RHEA:35323]
  (S)-2,3,4,5-tetrahydrodipicolinate + NADP(+) + H2O = (2S,4S)-4-hydroxy-2,3,4,5-tetrahydrodipicolinate + NADPH + H(+) [RHEA:35331]

Sub-pathway: LL-2,6-diaminopimelate from (S)-tetrahydrodipicolinate (succinylase route)
Step 1 of 3: 2,3,4,5-tetrahydropyridine-2,6-dicarboxylate N-succinyltransferase (EC 2.3.1.117). Genes: dapD (BCM14_0521, A0A2T0XJI8)
  (S)-2,3,4,5-tetrahydrodipicolinate + succinyl-CoA + H2O = (S)-2-succinylamino-6-oxoheptanedioate + CoA [RHEA:17325]
Step 3 of 3: succinyl-diaminopimelate desuccinylase (EC 3.5.1.18). Genes: BCM14_1130 (A0A2T0XL67)
  N-succinyl-(2S,6S)-2,6-diaminopimelate + H2O = (2S,6S)-2,6-diaminopimelate + succinate [RHEA:22608]

Sub-pathway: DL-2,6-diaminopimelate from LL-2,6-diaminopimelate
Step 1 of 1: diaminopimelate epimerase (EC 5.1.1.7). Genes: dapF (BCM14_2867, A0A2T0XBD1)
  (2S,6S)-2,6-diaminopimelate = meso-2,6-diaminopimelate [RHEA:15393]

Sub-pathway: L-lysine from DL-2,6-diaminopimelate
Step 1 of 1: diaminopimelate decarboxylase (EC 4.1.1.20). Genes: lysA (BCM14_1386, A0A2T0XHX9)
  meso-2,6-diaminopimelate + H(+) = L-lysine + CO2 [RHEA:15101]
